A KEGG organism pathway
Organism: Elizabethkingia miricola (Prokaryotes > Bacteria > Bacteroidota > Elizabethkingia)
The steps and any description are KEGG's general ones. This genome's genes are matched to them by orthology.

[Genes]
- htpG (VO54_02024): Chaperone protein HtpG [K04079]
- VO54_02848: Acid shock protein [K13993]

This pathway is Protein processing in endoplasmic reticulum - Elizabethkingia miricola.
KEGG pathway elb04141
Class: Genetic Information Processing > Folding, sorting and degradation
